Organism: Eucalyptus grandis
Source: MapMan bin assignment (PLAZA 5.0)

Genes assigned to this bin (3):
- LOC104450004 (protein phosphatase 2C 16)
- LOC104438067 (protein phosphatase 2C 50)
- LOC104437865 (protein phosphatase 2C 53)

MapMan bin: Phytohormone action > abscisic acid > perception and signalling > receptor activities > cytoplasm-localized receptor complex > regulatory phosphatase component
Identifier: 11.1.2.1.1.2
Parent bin: Phytohormone action > abscisic acid > perception and signalling > receptor activities > cytoplasm-localized receptor complex
